A KEGG organism pathway
Organism: Novosphingobium pentaromativorans (Prokaryotes > Bacteria > Alphaproteobacteria > Novosphingobium)
The steps and any description are KEGG's general ones. This genome's genes are matched to them by orthology.

[Reaction sequence 1]
(1) L-Aspartate => 4-Phospho-L-aspartate. ATP + L-Aspartate <=> ADP + 4-Phospho-L-aspartate (R00480, EC 2.7.2.4). Catalysed by aspartate kinase: JI59_09545, JI59_13585.
(2) 4-Phospho-L-aspartate => L-Aspartate 4-semialdehyde. L-Aspartate 4-semialdehyde + Orthophosphate + NADP+ <=> 4-Phospho-L-aspartate + NADPH + H+ (R02291, EC 1.2.1.11). Catalysed by aspartate-semialdehyde dehydrogenase: JI59_18895.
(3) L-Aspartate 4-semialdehyde => (2S,4S)-4-Hydroxy-2,3,4,5-tetrahydrodipicolinate. L-Aspartate 4-semialdehyde + Pyruvate <=> (2S,4S)-4-Hydroxy-2,3,4,5-tetrahydrodipicolinate + H2O (R10147, EC 4.3.3.7). Catalysed by 4-hydroxy-tetrahydrodipicolinate synthase: JI59_24770, JI59_01150.
(4) (2S,4S)-4-Hydroxy-2,3,4,5-tetrahydrodipicolinate => 2,3,4,5-Tetrahydrodipicolinate. 2,3,4,5-Tetrahydrodipicolinate + NAD+ + H2O <=> (2S,4S)-4-Hydroxy-2,3,4,5-tetrahydrodipicolinate + NADH + H+ (R04198, EC 1.17.1.8). Catalysed by 4-hydroxy-tetrahydrodipicolinate reductase: JI59_13430. Alternatively: 2,3,4,5-Tetrahydrodipicolinate + NADP+ + H2O <=> (2S,4S)-4-Hydroxy-2,3,4,5-tetrahydrodipicolinate + NADPH + H+ (R04199, EC 1.17.1.8). Catalysed by 4-hydroxy-tetrahydrodipicolinate reductase: JI59_13430.
(5) 2,3,4,5-Tetrahydrodipicolinate => N-Succinyl-2-L-amino-6-oxoheptanedioate. Succinyl-CoA + 2,3,4,5-Tetrahydrodipicolinate + H2O <=> CoA + N-Succinyl-2-L-amino-6-oxoheptanedioate (R04365, EC 2.3.1.117). Catalysed by 2,3,4,5-tetrahydropyridine-2,6-dicarboxylate N-succinyltransferase: JI59_14925.
(6) N-Succinyl-2-L-amino-6-oxoheptanedioate <=> N-Succinyl-LL-2,6-diaminoheptanedioate. N-Succinyl-LL-2,6-diaminoheptanedioate + 2-Oxoglutarate <=> N-Succinyl-2-L-amino-6-oxoheptanedioate + L-Glutamate (R04475, EC 2.6.1.17). Catalysed by acetylornithine/N-succinyldiaminopimelate aminotransferase: JI59_10365; N-succinyldiaminopimelate aminotransferase: JI59_05820.
(7) N-Succinyl-LL-2,6-diaminoheptanedioate => LL-2,6-Diaminoheptanedioate. N-Succinyl-LL-2,6-diaminoheptanedioate + H2O <=> Succinate + LL-2,6-Diaminoheptanedioate (R02734, EC 3.5.1.18). Catalysed by succinyl-diaminopimelate desuccinylase: JI59_13410.
(8) LL-2,6-Diaminoheptanedioate <=> meso-2,6-Diaminoheptanedioate (R02735, EC 5.1.1.7). Catalysed by diaminopimelate epimerase: JI59_05510.
(9) meso-2,6-Diaminoheptanedioate => L-Lysine. meso-2,6-Diaminoheptanedioate <=> L-Lysine + CO2 (R00451, EC 4.1.1.20). Catalysed by diaminopimelate decarboxylase: JI59_09515, JI59_19105, JI59_17185.

[Further reactions]
meso-2,6-Diaminoheptanedioate => UDP-N-acetylmuramoyl-L-alanyl-gamma-D-glutamyl-meso-2,6-diaminopimelate. ATP + UDP-N-acetylmuramoyl-L-alanyl-D-glutamate + meso-2,6-Diaminoheptanedioate <=> ADP + Orthophosphate + UDP-N-acetylmuramoyl-L-alanyl-gamma-D-glutamyl-meso-2,6-diaminopimelate (R02788, EC 6.3.2.13). Catalysed by UDP-N-acetylmuramoyl-L-alanyl-D-glutamate--2,6-diaminopimelate ligase: JI59_14335.
UDP-N-acetylmuramoyl-L-alanyl-gamma-D-glutamyl-meso-2,6-diaminopimelate => UDP-N-acetylmuramoyl-L-alanyl-D-glutamyl-6-carboxy-L-lysyl-D-alanyl-D-alanine. ATP + UDP-N-acetylmuramoyl-L-alanyl-gamma-D-glutamyl-meso-2,6-diaminopimelate + D-Alanyl-D-alanine <=> ADP + Orthophosphate + UDP-N-acetylmuramoyl-L-alanyl-D-glutamyl-6-carboxy-L-lysyl-D-alanyl-D-alanine (R04617, EC 6.3.2.10). Catalysed by UDP-N-acetylmuramoyl-tripeptide--D-alanyl-D-alanine ligase: JI59_14340.
L-Homoserine <=> L-Aspartate 4-semialdehyde. L-Homoserine + NAD+ <=> L-Aspartate 4-semialdehyde + NADH + H+ (R01773, EC 1.1.1.3). Catalysed by homoserine dehydrogenase: JI59_10470.
L-Homoserine <=> L-Aspartate 4-semialdehyde. L-Homoserine + NADP+ <=> L-Aspartate 4-semialdehyde + NADPH + H+ (R01775, EC 1.1.1.3). Catalysed by homoserine dehydrogenase: JI59_10470.

The pathway described above: Lysine biosynthesis - Novosphingobium pentaromativorans
KEGG pathway npn00300
Class: Metabolism > Amino acid metabolism

[Modules complete in this genome]
Lysine biosynthesis, succinyl-DAP pathway, aspartate => lysine (M00016)
